Serotonin biosynthesis in Chloropsis hardwickii

Class: Aromatic compound metabolism. Proteins placed by automatic annotation (unreviewed entries).

Sub-pathway: serotonin from L-tryptophan
Step 1 of 2: tryptophan 5-monooxygenase (EC 1.14.16.4). Genes: Tph2 (CHLHAR_R02916, A0A850UCL4), Tph1 (CHLHAR_R03698, A0A850UVA5)
  (6R)-L-erythro-5,6,7,8-tetrahydrobiopterin + L-tryptophan + O2 = 5-hydroxy-L-tryptophan + (4aS,6R)-4a-hydroxy-L-erythro-5,6,7,8-tetrahydrobiopterin [RHEA:16709]
